A KEGG organism pathway
Organism: Cellulosilyticum sp. WCF-2 (Prokaryotes > Bacteria > Clostridia > Cellulosilyticum)
Projected from a reference pathway through KEGG orthologs, so not all of it need apply to this organism.

Reaction sequence 1:
(1) L-Serine => O-Acetyl-L-serine. L-Serine + Acetyl-CoA <=> O-Acetyl-L-serine + CoA (R00586, EC 2.3.1.30). Catalysed by serine O-acetyltransferase: EKH84_10100, cysE (EKH84_09320).
(2) O-Acetyl-L-serine + Hydrogen sulfide => L-Cysteine. O-Acetyl-L-serine + Hydrogen sulfide <=> L-Cysteine + Acetate (R00897, EC 2.5.1.47). Catalysed by cysteine synthase: EKH84_10095, cysK (EKH84_10945), EKH84_02355.

Further reactions:
* Sulfate <=> Adenylyl sulfate. ATP + Sulfate <=> Diphosphate + Adenylyl sulfate (R00529, EC 2.7.7.4). Catalysed by sulfate adenylyltransferase subunit 1: EKH84_03180; sulfate adenylyltransferase subunit 2: EKH84_03175.
* Sulfite <=> Hydrogen sulfide. Hydrogen sulfide + 6 Oxidized ferredoxin + 3 H2O <=> Sulfite + 6 Reduced ferredoxin + 6 H+ (R00859, EC 1.8.7.1). Catalysed by sulfite reductase (ferredoxin): EKH84_03185.
* Adenylyl sulfate <=> Sulfite. AMP + Sulfite + FAD <=> Adenylyl sulfate + FADH2 (R08553, EC 1.8.99.2). Catalysed by adenylylsulfate reductase, subunit A: EKH84_03165; adenylylsulfate reductase, subunit B: EKH84_03170.
* 3'-Phosphoadenylyl sulfate => Adenylyl sulfate. 3'-Phosphoadenylyl sulfate + H2O <=> Adenylyl sulfate + Orthophosphate (R00508, EC 3.1.3.7). Catalysed by bifunctional oligoribonuclease and PAP phosphatase NrnA: EKH84_08940.
* L-Homoserine => O-Succinyl-L-homoserine. Succinyl-CoA + L-Homoserine <=> CoA + O-Succinyl-L-homoserine (R01777, EC 2.3.1.46). Catalysed by homoserine O-succinyltransferase/O-acetyltransferase: metA (EKH84_17335), metA (EKH84_20830).

Other genes on the map:
* EKH84_03145: sulfate ABC transporter substrate-binding protein [K23163]
* cysT (EKH84_03150): sulfate ABC transporter permease subunit CysT [K02046]
* cysW (EKH84_03155): sulfate ABC transporter permease subunit CysW [K02047]
* cysA (EKH84_03160): sulfate ABC transporter ATP-binding protein [K02045; EC 7.3.2.3]
* EKH84_01495: transporter substrate-binding domain-containing protein [K15553]
* EKH84_01505: ABC transporter permease [K15554]
* EKH84_01500: ABC transporter ATP-binding protein [K15555; EC 7.6.2.14]

The pathway described above: Sulfur metabolism - Cellulosilyticum sp. WCF-2
KEGG pathway cew00920
Class: Metabolism > Energy metabolism

Modules complete in this genome:
* Cysteine biosynthesis, serine => cysteine (M00021)
